S-adenosyl-L-methionine biosynthesis in Exiguobacterium oxidotolerans

Class: Amino-acid biosynthesis. Proteins placed by automatic annotation (unreviewed entries).

Sub-pathway: S-adenosyl-L-methionine from L-methionine
Step 1 of 1: methionine adenosyltransferase (EC 2.5.1.6). Genes: metK (EXIGUO9Y_270185, A0A653IAN3)
  L-methionine + ATP + H2O = S-adenosyl-L-methionine + phosphate + diphosphate [RHEA:21080]
